Organism: Cyanidioschyzon merolae
Source: MapMan bin assignment (Mercator4 X4, Ensembl Plants 39)

Iron (1):
- CYME_CMN023C (manganese superoxide dismutase)

Manganese (2):
- CYME_CMN023C (manganese superoxide dismutase)
- CYME_CMR158C (mitochondrial Mn superoxide dismutase)

MapMan bin: Redox homeostasis > enzymatic reactive oxygen species scavengers > superoxide dismutase activities
Identifier: 10.2.2
Parent bin: Redox homeostasis > enzymatic reactive oxygen species scavengers
Child terms with annotated genes: Redox homeostasis > enzymatic reactive oxygen species scavengers > superoxide dismutase activities > iron superoxide dismutase (1); Redox homeostasis > enzymatic reactive oxygen species scavengers > superoxide dismutase activities > manganese superoxide dismutase (2)
